MapMan bin: Protein biosynthesis > ribosome biogenesis > small ribosomal subunit (SSU) > SSU processome > pre-40S ribosomal subunit nuclear assembly > assembly factor (NOC4)
Species: Pisum sativum
Database: MapMan bin assignment (PLAZA 5.0)
Identifier: 17.1.3.2.1.13
Parent bin: Protein biosynthesis > ribosome biogenesis > small ribosomal subunit (SSU) > SSU processome > pre-40S ribosomal subunit nuclear assembly

Genes assigned to this bin (1):
- Psat2g043640
